Organism: Macaca mulatta

Receptors in cell-cell communication lists:
- ADCY5: listed by ConnectomeDB2025; inferred from the human pair; PMID 32894219
- ADGRB1: listed by ConnectomeDB2025; inferred from the human pair; PMID 32894219
- CD33: listed by ConnectomeDB2025; inferred from the human pair; PMID 28325905
- CD44: listed by ConnectomeDB2025; inferred from the human pair; PMID 32894219
- GPR62: listed by ConnectomeDB2025; inferred from the human pair; PMID 32894219
- LOC695533: listed by ConnectomeDB2025; inferred from the human pair; PMID 28325905
- LRP1: listed by ConnectomeDB2025; inferred from the human pair; PMID 11560994
- MET: listed by ConnectomeDB2025; inferred from the human pair; PMID 32894219

Ligand: C1QB